A KEGG organism pathway
Organism: Aromatoleum aromaticum (Prokaryotes > Bacteria > Betaproteobacteria > Aromatoleum)
Derived from the reference map by orthology, which does not show that the pathway is active here.

## Reaction sequence 1
Step 1: Chorismate <=> 4-Hydroxybenzoate. 4-Hydroxybenzoate + Pyruvate <=> Chorismate (R01302, EC 4.1.3.40). Catalysed by chorismate lyase: ubiC (ebA2295).
Step 2: 4-Hydroxybenzoate + all-trans-Polyprenyl diphosphate => 4-Hydroxy-3-polyprenylbenzoate. all-trans-Polyprenyl diphosphate + 4-Hydroxybenzoate <=> 4-Hydroxy-3-polyprenylbenzoate + Diphosphate (R05000, EC 2.5.1.39). Catalysed by 4-hydroxybenzoate polyprenyltransferase: ubiA (ebA2294).
Step 3: 4-Hydroxy-3-polyprenylbenzoate => 2-Polyprenylphenol. 2-Polyprenylphenol + CO2 <=> 4-Hydroxy-3-polyprenylbenzoate (R04985, EC 4.1.1.98). Catalysed by 4-hydroxy-3-polyprenylbenzoate decarboxylase: ubiD (ebA2286); flavin prenyltransferase: ppcY (ebA3133), ubiX (ebA5680), ubiX_R (p2A113), ubiX_R (p2A138).
Step 4: 2-Polyprenylphenol => 2-Polyprenyl-6-hydroxyphenol. 2-Polyprenylphenol + NADPH + H+ + Oxygen <=> 2-Polyprenyl-6-hydroxyphenol + NADP+ + H2O (R08768, EC 1.14.13.240). Catalysed by 2-polyprenylphenol 6-hydroxylase: ebA4098.
Step 5: 2-Polyprenyl-6-hydroxyphenol => 2-Polyprenyl-6-methoxyphenol. 2-Polyprenyl-6-hydroxyphenol + S-Adenosyl-L-methionine <=> 2-Polyprenyl-6-methoxyphenol + S-Adenosyl-L-homocysteine (R08769, EC 2.1.1.222). Catalysed by 2-polyprenyl-6-hydroxyphenyl methylase / 3-demethylubiquinone-9 3-methyltransferase: ubiG (ebA914).
Step 6: 2-Polyprenyl-6-methoxyphenol => 2-Methoxy-6-all-trans-polyprenyl-1,4-benzoquinol. 2-Polyprenyl-6-methoxyphenol + Oxygen <=> 2-Methoxy-6-all-trans-polyprenyl-1,4-benzoquinol + H2O (R12658, EC 1.14.13.-). Catalysed by 2-octaprenyl-6-methoxyphenol hydroxylase: ubiH (ebA1148).
Step 7: 2-Methoxy-6-all-trans-polyprenyl-1,4-benzoquinol => 5-Methoxy-2-methyl-3-(all-trans-polyprenyl)benzene-1,4-diol. S-Adenosyl-L-methionine + 2-Methoxy-6-all-trans-polyprenyl-1,4-benzoquinol <=> S-Adenosyl-L-homocysteine + 5-Methoxy-2-methyl-3-(all-trans-polyprenyl)benzene-1,4-diol (R09737, EC 2.1.1.201). Catalysed by demethylmenaquinone methyltransferase / 2-methoxy-6-polyprenyl-1,4-benzoquinol methylase: ubiE (ebA3016).
Step 8: 5-Methoxy-2-methyl-3-(all-trans-polyprenyl)benzene-1,4-diol => 3-Demethylubiquinol. 5-Methoxy-2-methyl-3-(all-trans-polyprenyl)benzene-1,4-diol + Reduced acceptor + Oxygen <=> 3-Demethylubiquinol + Acceptor + H2O (R12067, EC 1.14.99.60). Catalysed by 3-demethoxyubiquinol 3-hydroxylase: ebA942.
Step 9: 3-Demethylubiquinol => Ubiquinol. S-Adenosyl-L-methionine + 3-Demethylubiquinol <=> S-Adenosyl-L-homocysteine + Ubiquinol (R12657, EC 2.1.1.64). Catalysed by 2-polyprenyl-6-hydroxyphenyl methylase / 3-demethylubiquinone-9 3-methyltransferase: ubiG.

## Reaction sequence 2
Step 1: Chorismate <=> 4-Hydroxybenzoate. Reaction R01302 (ubiC), as in step 1 of reaction sequence 1.
Step 2: 4-Hydroxybenzoate + all-trans-Polyprenyl diphosphate => 4-Hydroxy-3-polyprenylbenzoate. Reaction R05000 (ubiA), as in step 2 of reaction sequence 1.
Step 3: 4-Hydroxy-3-polyprenylbenzoate => 2-Polyprenylphenol. Reaction R04985 (ubiD, ppcY, ubiX, ubiX_R), as in step 3 of reaction sequence 1.
Step 4: 2-Polyprenylphenol => 2-Polyprenyl-6-hydroxyphenol. 2-Polyprenylphenol + Prephenate + Acceptor <=> 2-Polyprenyl-6-hydroxyphenol + Phenylpyruvate + CO2 + Reduced acceptor (R13439, EC 1.97.1.15). Catalysed by 2-(all-trans-polyprenyl)phenol 6-hydroxylase (prephenate) UbiU: ebA3595; 2-(all-trans-polyprenyl)phenol 6-hydroxylase (prephenate) UbiV: ebA3592.
Step 5: 2-Polyprenyl-6-hydroxyphenol => 2-Polyprenyl-6-methoxyphenol. Reaction R08769 (ubiG), as in step 5 of reaction sequence 1.
Step 6: 2-Polyprenyl-6-methoxyphenol => 2-Methoxy-6-all-trans-polyprenyl-1,4-benzoquinol. 2-Polyprenyl-6-methoxyphenol + Prephenate + Acceptor <=> 2-Methoxy-6-all-trans-polyprenyl-1,4-benzoquinol + Phenylpyruvate + CO2 + Reduced acceptor (R13440, EC 1.97.1.15). Catalysed by 2-(all-trans-polyprenyl)phenol 6-hydroxylase (prephenate) UbiU: ebA3595; 2-(all-trans-polyprenyl)phenol 6-hydroxylase (prephenate) UbiV: ebA3592.
Step 7: 2-Methoxy-6-all-trans-polyprenyl-1,4-benzoquinol => 5-Methoxy-2-methyl-3-(all-trans-polyprenyl)benzene-1,4-diol. Reaction R09737 (ubiE), as in step 7 of reaction sequence 1.
Step 8: 5-Methoxy-2-methyl-3-(all-trans-polyprenyl)benzene-1,4-diol => 3-Demethylubiquinol. 5-Methoxy-2-methyl-3-(all-trans-polyprenyl)benzene-1,4-diol + Prephenate + Acceptor <=> 3-Demethylubiquinol + Phenylpyruvate + CO2 + Reduced acceptor (R13441, EC 1.97.1.15). Catalysed by 2-(all-trans-polyprenyl)phenol 6-hydroxylase (prephenate) UbiU: ebA3595; 2-(all-trans-polyprenyl)phenol 6-hydroxylase (prephenate) UbiV: ebA3592.
Step 9: 3-Demethylubiquinol => Ubiquinol. Reaction R12657 (ubiG), as in step 9 of reaction sequence 1.

## Further reactions
1,4-Dihydroxy-2-naphthoate + all-trans-Polyprenyl diphosphate => Demethylmenaquinol. all-trans-Polyprenyl diphosphate + 1,4-Dihydroxy-2-naphthoate <=> Demethylmenaquinol + Diphosphate + CO2 (R10757, EC 2.5.1.74). Catalysed by 1,4-dihydroxy-2-naphthoate polyprenyltransferase: menA (ebA3963).
Demethylmenaquinol => Menaquinol. Demethylmenaquinol + S-Adenosyl-L-methionine <=> Menaquinol + S-Adenosyl-L-homocysteine (R09736, EC 2.1.1.163). Catalysed by demethylmenaquinone methyltransferase / 2-methoxy-6-polyprenyl-1,4-benzoquinol methylase: ubiE.
Phylloquinone => Phylloquinol. Phylloquinone + NADH + H+ <=> Phylloquinol + NAD+ (R03816, EC 1.6.5.2). Catalysed by NAD(P)H dehydrogenase (quinone): wrbA (ebA2303), wrbA (ebA7157); NAD(P)H dehydrogenase (quinone): ebA5020.
Links 2-Polyprenyl-3-methyl-6-methoxy-1,4-benzoquinone and 2-Polyprenyl-3-methyl-5-hydroxy-6-methoxy-1,4-benzoquinone. 2-Polyprenyl-3-methyl-6-methoxy-1,4-benzoquinone + Reduced acceptor + Oxygen <=> 2-Polyprenyl-3-methyl-5-hydroxy-6-methoxy-1,4-benzoquinone + Acceptor + H2O (R08775, EC 1.14.13.-). Catalysed by 3-demethoxyubiquinol 3-hydroxylase: ebA942.
Menaquinone => Menaquinol. Menaquinone + H+ + NADH <=> Menaquinol + NAD+ (R02964, EC 1.6.5.2). Catalysed by NAD(P)H dehydrogenase (quinone): wrbA; NAD(P)H dehydrogenase (quinone): ebA5020.
4-Hydroxybenzoyl-CoA => 4-Hydroxybenzoate. 4-Hydroxybenzoyl-CoA + H2O <=> 4-Hydroxybenzoate + CoA (R01301, EC 3.1.2.23). Catalysed by 4-hydroxybenzoyl-CoA thioesterase: ebA2752.
2-Polyprenyl-6-methoxyphenol + Oxygen <=> 2-Polyprenyl-6-methoxy-1,4-benzoquinone + H2O (R08773, EC 1.14.13.-). Catalysed by 2-octaprenyl-6-methoxyphenol hydroxylase: ubiH.
2-Polyprenyl-6-methoxy-1,4-benzoquinone + S-Adenosyl-L-methionine <=> 2-Polyprenyl-3-methyl-6-methoxy-1,4-benzoquinone + S-Adenosyl-L-homocysteine (R08774). Catalysed by demethylmenaquinone methyltransferase / 2-methoxy-6-polyprenyl-1,4-benzoquinol methylase: ubiE.

## Other genes on the map
ebA3590: conserved hypothetical protein [K24843]

Name of this pathway: Ubiquinone and other terpenoid-quinone biosynthesis - Aromatoleum aromaticum
KEGG pathway eba00130
Class: Metabolism > Metabolism of cofactors and vitamins

## Modules complete in this genome
Ubiquinone biosynthesis, prokaryotes, chorismate (+ polyprenyl-PP) => ubiquinol (M00117)
Ubiquinone biosynthesis, O2-independent, prokaryotes, chorismate (+ polyprenyl-PP) => ubiquinol (M00989)
